Fatty acid biosynthesis - Macaca thibetana thibetana (Pere David's macaque)
KEGG pathway mthb00061
Organism: Macaca thibetana thibetana (Pere David's macaque) (Eukaryotes > Animals > Mammals > Primates)
Projected from a reference pathway through KEGG orthologs, so not all of it need apply to this organism.
Class: Metabolism > Lipid metabolism

[Fatty acid biosynthesis, elongation (module M00083, complete in this genome)]
1. Acetyl-[acyl-carrier protein] + Malonyl-[acyl-carrier protein] => Acetoacetyl-[acp]. Acetyl-[acyl-carrier protein] + Malonyl-[acyl-carrier protein] <=> Acetoacetyl-[acp] + CO2 + Acyl-carrier protein (R04355, EC 2.3.1.179, 2.3.1.85). Catalysed by fatty acid synthase, animal type: FASN (126939079); 3-oxoacyl-[acyl-carrier-protein] synthase II: OXSM (126948090).
2. Acetoacetyl-[acp] <=> (3R)-3-Hydroxybutanoyl-[acyl-carrier protein]. (3R)-3-Hydroxybutanoyl-[acyl-carrier protein] + NADP+ <=> Acetoacetyl-[acp] + NADPH + H+ (R04533, EC 2.3.1.85, 1.1.1.-). Catalysed by fatty acid synthase, animal type: FASN; carbonyl reductase 4 / 3-oxoacyl-[acyl-carrier protein] reductase beta subunit: CBR4 (126955304).
3. (3R)-3-Hydroxybutanoyl-[acyl-carrier protein] <=> But-2-enoyl-[acyl-carrier protein]. (3R)-3-Hydroxybutanoyl-[acyl-carrier protein] <=> But-2-enoyl-[acyl-carrier protein] + H2O (R04428, EC 2.3.1.85, 4.2.1.-). Catalysed by fatty acid synthase, animal type: FASN; 3-hydroxyacyl-thioester dehydratase, animal type: HTD2 (126948815).
4. But-2-enoyl-[acyl-carrier protein] <=> Butyryl-[acp]. Butyryl-[acp] + NADP+ <=> But-2-enoyl-[acyl-carrier protein] + NADPH + H+ (R04430, EC 2.3.1.85, 1.3.1.-). Catalysed by fatty acid synthase, animal type: FASN; mitochondrial enoyl-[acyl-carrier protein] reductase / trans-2-enoyl-CoA reductase: MECR (126957718).
5. Butyryl-[acp] + Malonyl-[acyl-carrier protein] => 3-Oxohexanoyl-[acp]. Butyryl-[acp] + Malonyl-[acyl-carrier protein] <=> 3-Oxohexanoyl-[acp] + CO2 + Acyl-carrier protein (R04952, EC 2.3.1.179, 2.3.1.85). Catalysed by fatty acid synthase, animal type: FASN; 3-oxoacyl-[acyl-carrier-protein] synthase II: OXSM.
6. 3-Oxohexanoyl-[acp] <=> (3R)-3-Hydroxyhexanoyl-[acyl-carrier protein]. (3R)-3-Hydroxyhexanoyl-[acyl-carrier protein] + NADP+ <=> 3-Oxohexanoyl-[acp] + NADPH + H+ (R04953, EC 2.3.1.85, 1.1.1.-). Catalysed by fatty acid synthase, animal type: FASN; carbonyl reductase 4 / 3-oxoacyl-[acyl-carrier protein] reductase beta subunit: CBR4.
7. (3R)-3-Hydroxyhexanoyl-[acyl-carrier protein] <=> trans-Hex-2-enoyl-[acp]. (3R)-3-Hydroxyhexanoyl-[acyl-carrier protein] <=> trans-Hex-2-enoyl-[acp] + H2O (R04954, EC 2.3.1.85, 4.2.1.-). Catalysed by fatty acid synthase, animal type: FASN; 3-hydroxyacyl-thioester dehydratase, animal type: HTD2.
8. trans-Hex-2-enoyl-[acp] <=> Hexanoyl-[acp]. Hexanoyl-[acp] + NADP+ <=> trans-Hex-2-enoyl-[acp] + NADPH + H+ (R04956, EC 2.3.1.85, 1.3.1.-). Catalysed by fatty acid synthase, animal type: FASN; mitochondrial enoyl-[acyl-carrier protein] reductase / trans-2-enoyl-CoA reductase: MECR.
9. Hexanoyl-[acp] + Malonyl-[acyl-carrier protein] => 3-Oxooctanoyl-[acp]. Hexanoyl-[acp] + Malonyl-[acyl-carrier protein] <=> 3-Oxooctanoyl-[acp] + CO2 + Acyl-carrier protein (R04957, EC 2.3.1.179, 2.3.1.85). Catalysed by fatty acid synthase, animal type: FASN; 3-oxoacyl-[acyl-carrier-protein] synthase II: OXSM.
10. 3-Oxooctanoyl-[acp] <=> (3R)-3-Hydroxyoctanoyl-[acyl-carrier protein]. (3R)-3-Hydroxyoctanoyl-[acyl-carrier protein] + NADP+ <=> 3-Oxooctanoyl-[acp] + NADPH + H+ (R04536, EC 2.3.1.85, 1.1.1.-). Catalysed by fatty acid synthase, animal type: FASN; carbonyl reductase 4 / 3-oxoacyl-[acyl-carrier protein] reductase beta subunit: CBR4.
11. (3R)-3-Hydroxyoctanoyl-[acyl-carrier protein] <=> trans-Oct-2-enoyl-[acp]. (3R)-3-Hydroxyoctanoyl-[acyl-carrier protein] <=> trans-Oct-2-enoyl-[acp] + H2O (R04537, EC 2.3.1.85, 4.2.1.-). Catalysed by fatty acid synthase, animal type: FASN; 3-hydroxyacyl-thioester dehydratase, animal type: HTD2.
12. trans-Oct-2-enoyl-[acp] <=> Octanoyl-[acp]. Octanoyl-[acp] + NADP+ <=> trans-Oct-2-enoyl-[acp] + NADPH + H+ (R04959, EC 2.3.1.85, 1.3.1.-). Catalysed by fatty acid synthase, animal type: FASN; mitochondrial enoyl-[acyl-carrier protein] reductase / trans-2-enoyl-CoA reductase: MECR.
13. Octanoyl-[acp] + Malonyl-[acyl-carrier protein] => 3-Oxodecanoyl-[acp]. Octanoyl-[acp] + Malonyl-[acyl-carrier protein] <=> 3-Oxodecanoyl-[acp] + CO2 + Acyl-carrier protein (R04960, EC 2.3.1.179, 2.3.1.85). Catalysed by fatty acid synthase, animal type: FASN; 3-oxoacyl-[acyl-carrier-protein] synthase II: OXSM.
14. 3-Oxodecanoyl-[acp] <=> (3R)-3-Hydroxydecanoyl-[acyl-carrier protein]. (3R)-3-Hydroxydecanoyl-[acyl-carrier protein] + NADP+ <=> 3-Oxodecanoyl-[acp] + NADPH (R04534, EC 2.3.1.85, 1.1.1.-). Catalysed by fatty acid synthase, animal type: FASN; carbonyl reductase 4 / 3-oxoacyl-[acyl-carrier protein] reductase beta subunit: CBR4.
15. (3R)-3-Hydroxydecanoyl-[acyl-carrier protein] <=> trans-Dec-2-enoyl-[acp]. (3R)-3-Hydroxydecanoyl-[acyl-carrier protein] <=> trans-Dec-2-enoyl-[acp] + H2O (R04535, EC 2.3.1.85, 4.2.1.-). Catalysed by fatty acid synthase, animal type: FASN; 3-hydroxyacyl-thioester dehydratase, animal type: HTD2.
16. trans-Dec-2-enoyl-[acp] <=> Decanoyl-[acp]. Decanoyl-[acp] + NADP+ <=> trans-Dec-2-enoyl-[acp] + NADPH + H+ (R04962, EC 2.3.1.85, 1.3.1.-). Catalysed by fatty acid synthase, animal type: FASN; mitochondrial enoyl-[acyl-carrier protein] reductase / trans-2-enoyl-CoA reductase: MECR.
17. Decanoyl-[acp] + Malonyl-[acyl-carrier protein] => 3-Oxododecanoyl-[acp]. Decanoyl-[acp] + Malonyl-[acyl-carrier protein] <=> 3-Oxododecanoyl-[acp] + CO2 + Acyl-carrier protein (R04963, EC 2.3.1.179, 2.3.1.85). Catalysed by fatty acid synthase, animal type: FASN; 3-oxoacyl-[acyl-carrier-protein] synthase II: OXSM.
18. 3-Oxododecanoyl-[acp] <=> (3R)-3-Hydroxydodecanoyl-[acyl-carrier protein]. (3R)-3-Hydroxydodecanoyl-[acyl-carrier protein] + NADP+ <=> 3-Oxododecanoyl-[acp] + NADPH + H+ (R04964, EC 2.3.1.85, 1.1.1.-). Catalysed by fatty acid synthase, animal type: FASN; carbonyl reductase 4 / 3-oxoacyl-[acyl-carrier protein] reductase beta subunit: CBR4.
19. (3R)-3-Hydroxydodecanoyl-[acyl-carrier protein] <=> trans-Dodec-2-enoyl-[acp]. (3R)-3-Hydroxydodecanoyl-[acyl-carrier protein] <=> trans-Dodec-2-enoyl-[acp] + H2O (R04965, EC 2.3.1.85, 4.2.1.-). Catalysed by fatty acid synthase, animal type: FASN; 3-hydroxyacyl-thioester dehydratase, animal type: HTD2.
20. trans-Dodec-2-enoyl-[acp] <=> Dodecanoyl-[acyl-carrier protein]. Dodecanoyl-[acyl-carrier protein] + NADP+ <=> trans-Dodec-2-enoyl-[acp] + NADPH + H+ (R04725, EC 2.3.1.85, 1.3.1.-). Catalysed by fatty acid synthase, animal type: FASN; mitochondrial enoyl-[acyl-carrier protein] reductase / trans-2-enoyl-CoA reductase: MECR.
21. Dodecanoyl-[acyl-carrier protein] + Malonyl-[acyl-carrier protein] => 3-Oxotetradecanoyl-[acp]. Dodecanoyl-[acyl-carrier protein] + Malonyl-[acyl-carrier protein] <=> 3-Oxotetradecanoyl-[acp] + CO2 + Acyl-carrier protein (R04726, EC 2.3.1.179, 2.3.1.85). Catalysed by fatty acid synthase, animal type: FASN; 3-oxoacyl-[acyl-carrier-protein] synthase II: OXSM.
22. 3-Oxotetradecanoyl-[acp] <=> (3R)-3-Hydroxytetradecanoyl-[acyl-carrier protein]. (3R)-3-Hydroxytetradecanoyl-[acyl-carrier protein] + NADP+ <=> 3-Oxotetradecanoyl-[acp] + NADPH + H+ (R04566, EC 2.3.1.85, 1.1.1.-). Catalysed by fatty acid synthase, animal type: FASN; carbonyl reductase 4 / 3-oxoacyl-[acyl-carrier protein] reductase beta subunit: CBR4.
23. (3R)-3-Hydroxytetradecanoyl-[acyl-carrier protein] <=> trans-Tetradec-2-enoyl-[acp]. (3R)-3-Hydroxytetradecanoyl-[acyl-carrier protein] <=> trans-Tetradec-2-enoyl-[acp] + H2O (R04568, EC 2.3.1.85, 4.2.1.-). Catalysed by fatty acid synthase, animal type: FASN; 3-hydroxyacyl-thioester dehydratase, animal type: HTD2.
24. trans-Tetradec-2-enoyl-[acp] <=> Tetradecanoyl-[acp]. Tetradecanoyl-[acp] + NADP+ <=> trans-Tetradec-2-enoyl-[acp] + NADPH + H+ (R04967, EC 2.3.1.85, 1.3.1.-). Catalysed by fatty acid synthase, animal type: FASN; mitochondrial enoyl-[acyl-carrier protein] reductase / trans-2-enoyl-CoA reductase: MECR.
25. Tetradecanoyl-[acp] + Malonyl-[acyl-carrier protein] => 3-Oxohexadecanoyl-[acp]. Tetradecanoyl-[acp] + Malonyl-[acyl-carrier protein] <=> 3-Oxohexadecanoyl-[acp] + CO2 + Acyl-carrier protein (R04968, EC 2.3.1.179, 2.3.1.85). Catalysed by fatty acid synthase, animal type: FASN; 3-oxoacyl-[acyl-carrier-protein] synthase II: OXSM.
26. 3-Oxohexadecanoyl-[acp] <=> (3R)-3-Hydroxypalmitoyl-[acyl-carrier protein]. (3R)-3-Hydroxypalmitoyl-[acyl-carrier protein] + NADP+ <=> 3-Oxohexadecanoyl-[acp] + NADPH + H+ (R04543, EC 2.3.1.85, 1.1.1.-). Catalysed by fatty acid synthase, animal type: FASN; carbonyl reductase 4 / 3-oxoacyl-[acyl-carrier protein] reductase beta subunit: CBR4.
27. (3R)-3-Hydroxypalmitoyl-[acyl-carrier protein] <=> trans-Hexadec-2-enoyl-[acp]. (3R)-3-Hydroxypalmitoyl-[acyl-carrier protein] <=> trans-Hexadec-2-enoyl-[acp] + H2O (R04544, EC 2.3.1.85, 4.2.1.-). Catalysed by fatty acid synthase, animal type: FASN; 3-hydroxyacyl-thioester dehydratase, animal type: HTD2.
28. trans-Hexadec-2-enoyl-[acp] <=> Hexadecanoyl-[acp]. Hexadecanoyl-[acp] + NADP+ <=> trans-Hexadec-2-enoyl-[acp] + NADPH + H+ (R04970, EC 2.3.1.85, 1.3.1.-). Catalysed by fatty acid synthase, animal type: FASN; mitochondrial enoyl-[acyl-carrier protein] reductase / trans-2-enoyl-CoA reductase: MECR.

[Fatty acid biosynthesis, initiation (module M00082, complete in this genome)]
1. Acetyl-CoA <=> Malonyl-CoA. ATP + Acetyl-CoA + HCO3- <=> ADP + Orthophosphate + Malonyl-CoA (R00742, EC 6.4.1.2). Catalysed by acetyl-CoA carboxylase / biotin carboxylase 2: ACACB (126931421); acetyl-CoA carboxylase / biotin carboxylase 1: ACACA (126939323).
2. Malonyl-CoA => Malonyl-[acyl-carrier protein]. Malonyl-CoA + Acyl-carrier protein <=> CoA + Malonyl-[acyl-carrier protein] (R01626, EC 2.3.1.39, 2.3.1.85). Catalysed by [acyl-carrier-protein] S-malonyltransferase: MCAT (126963612); fatty acid synthase, animal type: FASN.
3. From the substrate of step 1: Acetyl-CoA => Acetyl-[acyl-carrier protein]. Acetyl-CoA + Acyl-carrier protein <=> CoA + Acetyl-[acyl-carrier protein] (R01624, EC 2.3.1.85). Catalysed by fatty acid synthase, animal type: FASN.
4. Acetyl-[acyl-carrier protein] + Malonyl-[acyl-carrier protein] => Acetoacetyl-[acp]. Reaction R04355 (FASN, OXSM), as in step 1 of module M00083.

[Further reactions]
- Hexadecanoic acid => Palmitoyl-CoA. ATP + Hexadecanoic acid + CoA <=> AMP + Palmitoyl-CoA + Diphosphate (R01280, EC 6.2.1.3). Catalysed by long-chain-fatty-acid---CoA ligase: ACSL1 (126955290), ACSL5 (126962826), ACSL6 (126955976), ACSL3 (126932845), ACSL4 (126946898); long-chain-fatty-acid---CoA ligase: ACSBG2 (126942545), ACSBG1 (126960043).
- Acyl-[acyl-carrier protein] + Malonyl-[acyl-carrier protein] => 3-Oxoacyl-[acyl-carrier protein]. Acyl-[acyl-carrier protein] + Malonyl-[acyl-carrier protein] <=> 3-Oxoacyl-[acyl-carrier protein] + CO2 + Acyl-carrier protein (R02768, EC 2.3.1.179). Catalysed by 3-oxoacyl-[acyl-carrier-protein] synthase II: OXSM.
- 3-Oxoacyl-[acyl-carrier protein] <=> (3R)-3-Hydroxyacyl-[acyl-carrier protein]. (3R)-3-Hydroxyacyl-[acyl-carrier protein] + NADP+ <=> 3-Oxoacyl-[acyl-carrier protein] + NADPH + H+ (R02767, EC 1.1.1.-). Catalysed by carbonyl reductase 4 / 3-oxoacyl-[acyl-carrier protein] reductase beta subunit: CBR4.
- (3R)-3-Hydroxyacyl-[acyl-carrier protein] <=> trans-2,3-Dehydroacyl-[acyl-carrier protein]. (3R)-3-Hydroxyacyl-[acyl-carrier protein] <=> trans-2,3-Dehydroacyl-[acyl-carrier protein] + H2O (R10208, EC 4.2.1.-). Catalysed by 3-hydroxyacyl-thioester dehydratase, animal type: HTD2.
- trans-2,3-Dehydroacyl-[acyl-carrier protein] <=> Acyl-[acyl-carrier protein]. Acyl-[acyl-carrier protein] + NADP+ <=> trans-2,3-Dehydroacyl-[acyl-carrier protein] + NADPH + H+ (R01404, EC 1.3.1.-). Catalysed by fatty acid synthase, animal type: FASN; mitochondrial enoyl-[acyl-carrier protein] reductase / trans-2-enoyl-CoA reductase: MECR.
- Hexadecanoyl-[acp] + Malonyl-[acyl-carrier protein] => 3-Oxostearoyl-[acp]. Hexadecanoyl-[acp] + Malonyl-[acyl-carrier protein] <=> 3-Oxostearoyl-[acp] + Acyl-carrier protein + CO2 (R07762, EC 2.3.1.179). Catalysed by 3-oxoacyl-[acyl-carrier-protein] synthase II: OXSM.
- Octanoyl-[acp] => Octanoic acid. Octanoyl-[acp] + H2O <=> Acyl-carrier protein + Octanoic acid (R08157, EC 3.1.2.21). Catalysed by medium-chain acyl-[acyl-carrier-protein] hydrolase: OLAH (126962398), 126962958.
- Decanoyl-[acp] => Decanoic acid. Decanoyl-[acp] + H2O <=> Acyl-carrier protein + Decanoic acid (R08158, EC 3.1.2.21). Catalysed by medium-chain acyl-[acyl-carrier-protein] hydrolase: OLAH, 126962958.
- Dodecanoyl-[acyl-carrier protein] => Dodecanoic acid. Dodecanoyl-[acyl-carrier protein] + H2O <=> Acyl-carrier protein + Dodecanoic acid (R04014, EC 3.1.2.21). Catalysed by medium-chain acyl-[acyl-carrier-protein] hydrolase: OLAH, 126962958.
- Tetradecanoyl-[acp] => Tetradecanoic acid. Tetradecanoyl-[acp] + H2O <=> Acyl-carrier protein + Tetradecanoic acid (R08159, EC 3.1.2.14). Catalysed by fatty acid synthase, animal type: FASN.
- Hexadecanoyl-[acp] => Hexadecanoic acid. Hexadecanoyl-[acp] + H2O <=> Acyl-carrier protein + Hexadecanoic acid (R01706, EC 2.3.1.85). Catalysed by fatty acid synthase, animal type: FASN.
- Malonyl-CoA + Acetyl-CoA => Long-chain fatty acid. Acetyl-CoA + n Malonyl-CoA + 2n NADPH + 2n H+ <=> Long-chain fatty acid + n CO2 + 2n NADP+ + (n+1) CoA + n H2O (R05188, EC 2.3.1.85). Catalysed by fatty acid synthase, animal type: FASN.
- Long-chain fatty acid => Long-chain acyl-CoA. ATP + Long-chain fatty acid + CoA <=> AMP + Diphosphate + Long-chain acyl-CoA (R00390, EC 6.2.1.3). Catalysed by long-chain-fatty-acid---CoA ligase: ACSL1, ACSL5, ACSL6, ACSL3, ACSL4; long-chain-fatty-acid---CoA ligase: ACSBG2, ACSBG1.
- Malonate => Malonyl-CoA. ATP + Malonate + CoA <=> AMP + Diphosphate + Malonyl-CoA (R12300, EC 6.2.1.76, 6.2.1.-). Catalysed by malonyl-CoA/methylmalonyl-CoA synthetase: ACSF3 (126944311).
- Long-chain acyl-[acyl-carrier protein] => Long-chain fatty acid. Long-chain acyl-[acyl-carrier protein] + H2O <=> Acyl-carrier protein + Long-chain fatty acid (R12329, EC 3.1.2.21). Catalysed by medium-chain acyl-[acyl-carrier-protein] hydrolase: OLAH, 126962958.

[Other genes on the map]
- HSD17B8 (126952791): 17beta-estradiol 17-dehydrogenase / 3alpha(17beta)-hydroxysteroid dehydrogenase (NAD+) / 3-oxoacyl-[acyl-carrier protein] reductase alpha subunit [K13370; EC 1.1.1.62, 1.1.1.239]

[Compounds on the reference map, across all species]
Acetyl-CoA; Malonyl-CoA; Palmitoyl-CoA; Acyl-[acyl-carrier protein]; Acyl-carrier protein; Hexadecanoic acid; Malonate; Long-chain fatty acid; 3-Oxoacyl-[acyl-carrier protein]; trans-2,3-Dehydroacyl-[acyl-carrier protein]; (9Z)-Octadecenoic acid; Oleoyl-[acyl-carrier protein]; Malonyl-[acyl-carrier protein]; (3R)-3-Hydroxyacyl-[acyl-carrier protein]; Octadecanoic acid; Decanoic acid; Dodecanoic acid; Long-chain acyl-CoA; Acetyl-[acyl-carrier protein]; Octadecanoyl-[acyl-carrier protein]; cis-Dec-3-enoyl-[acp]; But-2-enoyl-[acyl-carrier protein]; (3R)-3-Hydroxybutanoyl-[acyl-carrier protein]; (3R)-3-Hydroxydecanoyl-[acyl-carrier protein]; (3R)-3-Hydroxyoctanoyl-[acyl-carrier protein]; (3R)-3-Hydroxypalmitoyl-[acyl-carrier protein]; (3R)-3-Hydroxytetradecanoyl-[acyl-carrier protein]; Dodecanoyl-[acyl-carrier protein]; Acetoacetyl-[acp]; Butyryl-[acp]; 3-Oxohexanoyl-[acp]; (3R)-3-Hydroxyhexanoyl-[acyl-carrier protein]; trans-Hex-2-enoyl-[acp]; Hexanoyl-[acp]; 3-Oxooctanoyl-[acp]; trans-Oct-2-enoyl-[acp]; Octanoyl-[acp]; 3-Oxodecanoyl-[acp]; trans-Dec-2-enoyl-[acp]; Decanoyl-[acp]; 3-Oxododecanoyl-[acp]; (3R)-3-Hydroxydodecanoyl-[acyl-carrier protein]; trans-Dodec-2-enoyl-[acp]; 3-Oxotetradecanoyl-[acp]; trans-Tetradec-2-enoyl-[acp]; Tetradecanoyl-[acp]; 3-Oxohexadecanoyl-[acp]; trans-Hexadec-2-enoyl-[acp]; Hexadecanoyl-[acp]; Octanoic acid; Tetradecanoic acid; (9Z)-Hexadecenoic acid; 3-Oxostearoyl-[acp]; (3R)-3-Hydroxyoctadecanoyl-[acyl-carrier protein]; (2E)-Octadecenoyl-[acp]; Hexadecenoyl-[acyl-carrier protein]; Long-chain acyl-[acyl-carrier protein]; n-7 Unsaturated acyl-[acyl-carrier protein]

[Modules complete in this genome]
- beta-Oxidation, acyl-CoA synthesis (M00086)
- Fatty acid biosynthesis, initiation (M00082)
- Fatty acid biosynthesis, elongation (M00083)
- Fatty acid biosynthesis in mitochondria, animals (M00873)

[Related pathways]
- Citrate cycle (TCA cycle); Fatty acid elongation; Fatty acid degradation; beta-Alanine metabolism; Glycerolipid metabolism; Glycerophospholipid metabolism; Pyruvate metabolism; Lipoic acid metabolism
